Organism: Maylandia zebra. Proteins placed by automatic annotation (unreviewed entries).

Member: tRNA 4-demethylwyosine synthase (AdoMet-dependent) (EC 4.1.3.44). Genes: ENSMZEG00005024386.1 (A0A3P9DEF0)
  N(1)-methylguanosine(37) in tRNA(Phe) + pyruvate + S-adenosyl-L-methionine = 4-demethylwyosine(37) in tRNA(Phe) + 5'-deoxyadenosine + L-methionine + CO2 + H2O [RHEA:36347]
Member: tRNA(Phe) 7-[(3-amino-3-carboxypropyl)-4-demethylwyosine(37)-N(4)]-methyltransferase (EC 2.1.1.282). Genes: ENSMZEG00005023808.1 (A0A3P9DCN7)
  4-demethyl-7-[(3S)-3-amino-3-carboxypropyl]wyosine(37) in tRNA(Phe) + S-adenosyl-L-methionine = 7-[(3S)-3-amino-3-carboxypropyl]wyosine(37) in tRNA(Phe) + S-adenosyl-L-homocysteine + H(+) [RHEA:36635]
Member: tRNA(Phe) [7-(3-amino-3-carboxypropyl)wyosine(37)-O]-methyltransferase (EC 2.1.1.290); tRNA(Phe) {7-[3-amino-3-(methoxycarbonyl)propyl]wyosine(37)-N}-methoxycarbonyltransferase (EC 2.3.1.231). Genes: ENSMZEG00005021330.1 (A0A3P9D1X2)
  7-[(3S)-3-amino-3-carboxypropyl]wyosine(37) in tRNA(Phe) + S-adenosyl-L-methionine = 7-[(3S)-(3-amino-3-methoxycarbonyl)propyl]wyosine(37) in tRNA(Phe) + S-adenosyl-L-homocysteine [RHEA:36903]
  7-[(3S)-(3-amino-3-methoxycarbonyl)propyl]wyosine(37) in tRNA(Phe) + S-adenosyl-L-methionine + CO2 = wybutosine(37) in tRNA(Phe) + S-adenosyl-L-homocysteine + 2 H(+) [RHEA:37119]

Pathway: wybutosine-tRNA(Phe) biosynthesis (trna modification) in Maylandia zebra.
